A KEGG organism pathway
Organism: Luteitalea pratensis (Prokaryotes > Bacteria > Acidobacteriota > Luteitalea)
The steps and any description are KEGG's general ones. This genome's genes are matched to them by orthology.

Genes:
  uvrC_1 (LuPra_00885): Excinuclease ABC subunit [K02342; EC 2.7.7.7]

Name of this pathway: DNA replication - Luteitalea pratensis
KEGG pathway abac03030
Class: Genetic Information Processing > Replication and repair
